Mycobactin biosynthesis in Streptomyces lonarensis

Class: Siderophore biosynthesis. Proteins placed by automatic annotation (unreviewed entries).

Other members. Genes: HCN56_04740 (A0A7X6HY76), HCN56_19815 (A0A7X6I0Z6)
